Chromatin organisation > post-translational histone modification > histone lysine methylation > JmjC group histone demethylase activities > histone demethylase (JMJD6)
Utricularia gibba, MapMan bin assignment (PLAZA 5.0)

Identifier: 12.3.3.8.3
Parent bin: Chromatin organisation > post-translational histone modification > histone lysine methylation > JmjC group histone demethylase activities

Genes assigned to this bin (2):
- unitig_8.g3608
- unitig_8.g4735
